Trehalose biosynthesis in Nocardioides dokdonensis FR1436

Class: Glycan biosynthesis. Proteins placed by automatic annotation (unreviewed entries).

Member: trehalose-phosphatase (EC 3.1.3.12). Genes: I601_0529 (A0A1A9GHI1)
  alpha,alpha-trehalose 6-phosphate + H2O = alpha,alpha-trehalose + phosphate [RHEA:23420]
Other members. Genes: treZ (I601_1480, A0A1A9GIK5)
